Organism: Pseudoroseomonas cervicalis ATCC 49957. Proteins placed by automatic annotation (unreviewed entries).

Member: phosphatidylglycerol--prolipoprotein diacylglyceryl transferase (EC 2.5.1.145). Genes: lgt (HMPREF0731_4058, D5RSJ6)
  L-cysteinyl-[prolipoprotein] + a 1,2-diacyl-sn-glycero-3-phospho-(1'-sn-glycerol) = an S-1,2-diacyl-sn-glyceryl-L-cysteinyl-[prolipoprotein] + sn-glycerol 1-phosphate + H(+) [RHEA:56712]

Pathway: lipoprotein biosynthesis (diacylglyceryl transfer) (protein modification) in Pseudoroseomonas cervicalis ATCC 49957.
